IMP biosynthesis via salvage pathway in Fructilactobacillus lindneri DSM 20690 = JCM 11027

Class: Purine metabolism. Proteins placed by automatic annotation (unreviewed entries).

Sub-pathway: IMP from hypoxanthine
Step 1 of 1: hypoxanthine phosphoribosyltransferase (EC 2.4.2.8). Genes: IV52_GL000806 (A0A0R2JZ44)
  IMP + diphosphate = hypoxanthine + 5-phospho-alpha-D-ribose 1-diphosphate [RHEA:17973]
  GMP + diphosphate = guanine + 5-phospho-alpha-D-ribose 1-diphosphate [RHEA:25424]
